Fbxl14
Organism: Mus musculus (translated from human by orthology)
Evidence: text mining, prediction, high-throughput screens or automatic expansion of pathway diagrams; not curated as such by hand
Identifier: Q8BID8
Protein name: F-box/LRR-repeat protein 14

Text-mined or predicted regulation:
1. Stat1 regulates transcription of Fbxl14 [PAZAR, DoRothEA confidence D; PMID 17558387]
2. Transcription factors without a cited paper, each regulates transcription of Fbxl14: Ctcf [ARACNe-GTEx, PAZAR, DoRothEA confidence D]; E2f4, Egr1, Foxa1, Gata3, Mitf, Prdm14, Tfap2c, Znf263 [PAZAR, DoRothEA confidence D]; Srebf1 [ReMap, DoRothEA confidence D]